Regulon: OBART09G14800 targets
Species: Oryza barthii
Database: PlantRegMap
Method: promoter scan with the factor's binding motif, no further support

Genes with the motif in their promoter (281):
EPlOBAG00000000040, EPlOBAG00000000078, EPlOBAG00000000216, EPlOBAG00000000318, EPlOBAG00000000686, EPlOBAG00000000780, EPlOBAG00000000853, EPlOBAG00000001270, EPlOBAG00000001422, EPlOBAG00000001423, EPlOBAG00000001875, EPlOBAG00000001877, EPlOBAG00000001942, EPlOBAG00000002104, EPlOBAG00000002161, EPlOBAG00000002289, EPlOBAG00000002299, EPlOBAG00000002326, EPlOBAG00000002343, EPlOBAG00000002464, EPlOBAG00000002502, EPlOBAG00000002637, EPlOBAG00000002690, EPlOBAG00000002701, EPlOBAG00000002753,
MED20, NCS6, OBART01G00230, OBART01G00460, OBART01G01170, OBART01G01620, OBART01G02070, OBART01G04150, OBART01G04470, OBART01G04520, OBART01G04640, OBART01G04950, OBART01G07580, OBART01G07850, OBART01G11210, OBART01G12890, OBART01G14020, OBART01G14850, OBART01G15020, OBART01G15860, OBART01G17680, OBART01G18070, OBART01G18100, OBART01G18220, OBART01G24870,
OBART01G25630, OBART01G28100, OBART01G28620, OBART01G28950, OBART01G29470, OBART01G35040, OBART01G36050, OBART01G36900, OBART01G38410, OBART01G40180, OBART01G40270, OBART01G44160, OBART01G45620, OBART02G00240, OBART02G00390, OBART02G03490, OBART02G04220, OBART02G04930, OBART02G05310, OBART02G05850, OBART02G05960, OBART02G05970, OBART02G07610, OBART02G10870, OBART02G12980,
OBART02G15920, OBART02G16720, OBART02G17510, OBART02G17740, OBART02G17870, OBART02G19600, OBART02G21300, OBART02G21320, OBART02G22330, OBART02G22910, OBART02G22940, OBART02G23140, OBART02G23670, OBART02G24100, OBART02G25470, OBART02G25550, OBART02G26070, OBART02G26420, OBART02G27330, OBART02G27670, OBART02G30400, OBART02G32180, OBART02G34970, OBART02G35560, OBART02G35800,
OBART02G37800, OBART03G01360, OBART03G01930, OBART03G03130, OBART03G03580, OBART03G04830, OBART03G08040, OBART03G12760, OBART03G18180, OBART03G18280, OBART03G19700, OBART03G21070, OBART03G23960, OBART03G24020, OBART03G26790, OBART03G27380, OBART03G27390, OBART03G27840, OBART03G28910, OBART03G30250, OBART03G30840, OBART03G31960, OBART03G32270, OBART03G33070, OBART03G33870,
OBART03G34400, OBART03G34940, OBART03G35470, OBART03G35650, OBART03G38080, OBART04G02050, OBART04G02640, OBART04G02740, OBART04G07120, OBART04G07910, OBART04G09430, OBART04G09450, OBART04G10670, OBART04G11590, OBART04G17490, OBART04G18440, OBART04G19800, OBART04G23360, OBART04G23380, OBART04G25830, OBART04G27610, OBART04G28610, OBART04G30430, OBART04G30510, OBART04G30610,
OBART05G00620, OBART05G00890, OBART05G01250, OBART05G01900, OBART05G06370, OBART05G11440, OBART05G14640, OBART05G19930, OBART05G21900, OBART05G21950, OBART05G22930, OBART05G23230, OBART05G25560, OBART05G27620, OBART06G00390, OBART06G01570, OBART06G03180, OBART06G06530, OBART06G06640, OBART06G07860, OBART06G08930, OBART06G10700, OBART06G11080, OBART06G11540, OBART06G13190,
OBART06G14320, OBART06G16840, OBART06G21250, OBART06G21970, OBART06G23840, OBART06G24090, OBART06G25240, OBART06G28200, OBART07G00020, OBART07G01960, OBART07G02760, OBART07G02770, OBART07G03170, OBART07G03460, OBART07G05310, OBART07G05530, OBART07G07860, OBART07G12680, OBART07G14730, OBART07G16850, OBART07G17520, OBART07G19120, OBART07G21220, OBART07G21770, OBART07G21780,
OBART07G24090, OBART07G24710, OBART07G26520, OBART07G27490, OBART08G01230, OBART08G02540, OBART08G02740, OBART08G02920, OBART08G03170, OBART08G03490, OBART08G04170, OBART08G04750, OBART08G06020, OBART08G06790, OBART08G07500, OBART08G08830, OBART08G09490, OBART08G10500, OBART08G11180, OBART08G11360, OBART08G11620, OBART08G12940, OBART08G17570, OBART08G17740, OBART08G17950,
OBART08G21330, OBART08G22930, OBART09G05570, OBART09G05680, OBART09G05840, OBART09G09450, OBART09G09650, OBART09G10270, OBART09G11030, OBART09G11710, OBART09G14430, OBART09G14590, OBART09G18170, OBART09G18570, OBART09G19910, OBART09G20510, OBART10G03580, OBART10G04390, OBART10G04670, OBART10G04950, OBART10G06800, OBART10G08220, OBART10G08380, OBART10G09660, OBART10G14730,
OBART10G15940, OBART10G16290, OBART10G16400, OBART10G18340, OBART10G18390, OBART11G02320, OBART11G03520, OBART11G04860, OBART11G05360, OBART11G06320, OBART11G10030, OBART11G10100, OBART11G11380, OBART11G12000, OBART11G19840, OBART11G19990, OBART11G22020, OBART12G00150, OBART12G01990, OBART12G02160, OBART12G02510, OBART12G02950, OBART12G03390, OBART12G04810, OBART12G08950,
OBART12G09960, OBART12G10470, OBART12G10960, OBART12G15720, OBART12G16720, OBART12G19580
